Organism: Rattus norvegicus (translated from human by orthology)

Regulation collected from pathway and interaction resources:
- Cdk1 (Cyclin-dependent kinase 1) acts on [this gene product] [PhosphoSite, REACH, Sparser; PMID 28602627]

Target: A6HWU4
Identifier: A6HWU4